One subsystem of phaeogem Chrysoparadoxa australica, a genome-scale metabolic model of Chrysoparadoxa australica: 4 reactions and 31 genes.

reaction | equation | compartment | EC | gene rule | PMID
(S)-2-acetolactate pyruvate-lyase (carboxylating) | H+ + 2 pyruvate → (S)-2-acetolactate + CO2 | cytosol | - | (C_australica_Contig_7347_1_1) or (C_australica_Contig_106_4_1) or (C_australica_Contig_12776_1_1) or (C_australica_Contig_12113_1_1) or (C_australica_Contig_11889_1_1) or (C_australica_Contig_9285_1_1) or (C_australica_Contig_4037_1_1) or (C_australica_Contig_13499_1_1) or (C_australica_Contig_13689_1_1) | -
(R)-2,3-Dihydroxy-3-methylbutanoate:NADP+ oxidoreductase (isomerizing) | (S)-2-acetolactate + NADPH + H+ → (2R)-2,3-dihydroxy-3-methylbutanoate + NADP+ | cytosol | - | (C_australica_Contig_1_4_2) or (C_australica_Contig_70_18_2) or (C_australica_Contig_5614_2_1 and C_australica_Contig_20804_1_1) or (C_australica_Contig_5614_2_1) or (C_australica_Contig_692_2_2) | -
(R)-2,3-Dihydroxy-3-methylbutanoate hydro-lyase | (2R)-2,3-dihydroxy-3-methylbutanoate → 3-methyl-2-oxobutanoate + H2O | cytosol | - | (C_australica_Contig_9964_1_1) or (C_australica_Contig_1019_5_4) or (C_australica_Contig_3624_1_1 and C_australica_Contig_2515_2_1 and C_australica_Contig_17697_1_1 and C_australica_Contig_5404_1_1 and C_australica_Contig_9964_1_1 and C_australica_Contig_16036_1_1) or (C_australica_Contig_16036_1_1) or (C_australica_Contig_3624_1_1) | -
L-Valine:2-oxoglutarate aminotransferase | L-valine + 2-oxoglutarate ⇌ L-glutamate + 3-methyl-2-oxobutanoate | cytosol | - | (C_australica_Contig_410_7_6) or (C_australica_Contig_53_15_1) or (C_australica_Contig_15108_2_1 and C_australica_Contig_13458_1_1 and C_australica_Contig_21665_1_1 and C_australica_Contig_3811_2_1 and C_australica_Contig_16234_1_1 and C_australica_Contig_15472_1_1) or (C_australica_Contig_4887_1_1) or (C_australica_Contig_3811_2_1) or (C_australica_Contig_15108_2_1) or (C_australica_Contig_16234_1_1) or (C_australica_Contig_4861_1_1) or (C_australica_Contig_13458_1_1) | -

Subsystem: L-valine biosynthesis